Organism: Davidia involucrata
Source: MapMan bin assignment (PLAZA 5.0)

Genes assigned to this bin (2):
- Dinv30451
- Dinv37993

MapMan bin: Protein translocation > nucleus > nucleocytoplasmic transport > nuclear pore complex (NPC) > central subcomplex > nucleoporin (NUP35)
Identifier: 23.5.1.1.6.5
Parent bin: Protein translocation > nucleus > nucleocytoplasmic transport > nuclear pore complex (NPC) > central subcomplex
